Pathway: Aminobenzoate degradation - Planococcus kocurii
KEGG pathway pku00627
Organism: Planococcus kocurii (Prokaryotes > Bacteria > Bacilli > Planococcus)
Projected from a reference pathway through KEGG orthologs, so not all of it need apply to this organism.
Class: Metabolism > Xenobiotics biodegradation and metabolism

## Reactions
* 4-Hydroxy-3-methoxy-benzaldehyde => Vanillate. 4-Hydroxy-3-methoxy-benzaldehyde + NAD+ + H2O <=> Vanillate + NADH + H+ (R05699, EC 1.2.1.67). Catalysed by vanillin dehydrogenase: AUO94_08365.
* Benzonitrile => Benzoate. Benzonitrile + 2 H2O <=> Benzoate + Ammonia (R05591, EC 3.5.5.1). Catalysed by nitrilase: AUO94_01775.
* Benzamide => Benzoate. Benzamide + H2O <=> Benzoate + Ammonia (R05590, EC 3.5.1.4). Catalysed by amidase: AUO94_13535.

## Compounds on the reference map, across all species
Catechol; Anthranilate; Phenol; 4-Hydroxybenzoate; Benzoate; 2,3-Dihydroxybenzoate; 3,4-Dihydroxybenzoate; Benzaldehyde; Aniline; p-Benzoquinone; Benzoyl-CoA; Hydroquinone; 4-Aminobenzoate; 3-Hydroxyanthranilate; 4-Hydroxybenzaldehyde; 4-Hydroxy-3-methoxy-benzaldehyde; 4-Nitrophenol; Crotonoyl-CoA; 1,2,3-Trihydroxybenzene; (S)-3-Hydroxybutanoyl-CoA; Gallate; o-Methoxyphenol; (R)-Mandelate; (S)-Mandelate; 2-Aminophenol; alpha-Oxo-benzeneacetic acid; Phloroglucinol; 2-Maleylacetate; 4-Nitrocatechol; Anthraniloyl-CoA; 4-Hydroxyaniline; Hydroxylaminobenzene; Phenolic phosphate; Benzene-1,2,4-triol; 4-Hydroxybenzoyl-CoA; (S)-4-Hydroxymandelate; 4-Nitrophenyl phosphate; 4-Hydroxyphenylglyoxylate; 2-Pyrone-4,6-dicarboxylate; 2-Aminomuconate semialdehyde; (1E)-4-Oxobut-1-ene-1,2,4-tricarboxylate; 4-Carboxy-2-hydroxymuconate semialdehyde; 2-Amino-5-oxocyclohex-1-enecarbonyl-CoA; 3-O-Methylgallate; Benzoyl phosphate; Vanillyl alcohol; 4-Aminobenzenesulfonate; Terephthalate; Parathion; Aminoparathion; Paraoxon; Diethylthiophosphoric acid; Diethylphosphoric acid; Vanillate; 4-Carboxy-4'-sulfoazobenzene; 4-Sulfocatechol; 3-Sulfomuconate; 4-Sulfolactone; Dihydrophloroglucinol; Nitrobenzene; Nitrosobenzene; 2-Hydroxy-1,4-benzoquinone; (R)-Mandelamide; 1,4-Cyclohexanedione; Benzonitrile; Benzamide; Syringic acid; 3-Nitrophenol; 3-Hydroxyaminophenol; Aminohydroquinone; Phenylboronic acid; o-Nitrobenzoate; o-Hydroxylaminobenzoate; Cyclopropanecarboxylate; Cyclopropanecarboxyl-CoA; 3-Hydroxy-5-oxohexanoate; 3-Hydroxy-5-oxohexanoyl-CoA; Thiobenzamide; Thiobenzamide S-oxide; Thiobenzamide S,S-dioxide; 5-Carboxyvanillic acid; 4-Carboxy-2-hydroxy-6-methoxy-6-oxohexa-2,4-dienoate; 5,5'-Dehydrodivanillate; 2,2',3-Trihydroxy-3'-methoxy-5,5'-dicarboxybiphenyl; 4-[2-(5-Carboxy-2-hydroxy-3-methoxyphenyl)-2-oxoethylidene]-2-hydroxy-2-pentenedioate; 4-Aminocatechol

## Related pathways
* Chlorocyclohexane and chlorobenzene degradation; Benzoate degradation; Tryptophan metabolism
